Organism: Actinidia chinensis

Inferred computationally, by protein orthology, from the curated rice pathway; names of forms and residue numbers follow that pathway's proteins.

Steps (the source gives no order):

Step 1. eriodictyol+O2+alpha-ketoglutarate->dihydroquercetin+CO2+succinate
Inputs: eriodictyol + O2 + 2OG
Outputs: dihydroquercetin + CO2 + SUCCA
Takes place in: cytosol
Enzyme or catalyst: Homologues of Flavanone-3-hydroxylase, putative (LOC_Os04g56700.1), flavanone 3-dioxygenase activity (EC 1.14.11.9)
Where:
  2OG = 2-oxoglutarate(2-)
  dihydroquercetin = (+)-taxifolin
  SUCCA = succinate(2-)
  Homologues of Flavanone-3-hydroxylase, putative (LOC_Os04g56700.1) = any of CEY00_Acc01070, CEY00_Acc11906

Step 2. dihydrokaempferol + NADPH + H+ + O2 -> dihydroquercetin + NADP+ + H2O
Inputs: dihydrokaempferol + NADPH + H+ + O2
Outputs: dihydroquercetin + NADP+ + H2O
Takes place in: cytosol
Enzyme or catalyst: Homologues of flavonoid-3-hydroxylase (LOC_OS10G16974.1), flavonoid 3'-monooxygenase activity (EC 1.14.14.82)
Where:
  Homologues of flavonoid-3-hydroxylase (LOC_OS10G16974.1) = any of CEY00_Acc29324, CEY00_Acc18331

Genes (4): CEY00_Acc01070, CEY00_Acc11906, CEY00_Acc18331, CEY00_Acc29324

These steps make up the pathway: Leucodelphinidin biosynthesis
Plant Reactome R-ACH-1119322; GO: obsolete leucoanthocyanidin biosynthetic process (GO:0051557)

Part of: Secondary metabolism